MapMan bin: Cytoskeleton organisation > microfilament network > actin polymerisation > formin actin filament elongation factor activities
Species: Hordeum vulgare
Database: MapMan bin assignment (PLAZA 5.0)
Identifier: 20.2.2.6
Parent bin: Cytoskeleton organisation > microfilament network > actin polymerisation
Child terms with annotated genes: Cytoskeleton organisation > microfilament network > actin polymerisation > formin actin filament elongation factor activities > group-I formin (11); Cytoskeleton organisation > microfilament network > actin polymerisation > formin actin filament elongation factor activities > group-II formin (5)

Cytoskeleton organisation > microfilament network > actin polymerisation > formin actin filament elongation factor activities > group-I formin (11):
- Horvu_MOREX_6H01G174300
- Horvu_MOREX_2H01G236700
- Horvu_MOREX_1H01G502000
- Horvu_MOREX_6H01G478400
- Horvu_MOREX_2H01G291900
- Horvu_MOREX_2H01G042500
- Horvu_MOREX_3H01G555800
- Horvu_MOREX_4H01G399000
- Horvu_MOREX_2H01G482100
- Horvu_MOREX_1H01G015100
- Horvu_MOREX_5H01G467700

Cytoskeleton organisation > microfilament network > actin polymerisation > formin actin filament elongation factor activities > group-II formin (5):
Horvu_MOREX_2H01G231400 Horvu_MOREX_5H01G125600 Horvu_MOREX_6H01G537100 Horvu_MOREX_1H01G106200 Horvu_MOREX_2H01G564500
